A KEGG organism pathway
Organism: Pantherophis guttatus (corn snake) (Eukaryotes > Animals > Reptiles > Squamata)
The steps and any description are KEGG's general ones. This genome's genes are matched to them by orthology.

Interactions and regulation (reference wiring, genes placed by orthology):
ADCY1 group (ADCY1, ADCY2, ADCY3, ADCY4, ADCY5, ADCY6, ADCY7, ADCY8, ADCY9) is linked to PRKACA/PRKACB via 3',5'-Cyclic AMP.
PRKACA/PRKACB activates ATF4 by phosphorylation.
GNRH1/117656956 [GNRH] activates 117676166 [GNRHR].
117676166 [GNRHR] activates GNA11/117661417 [GNAQ].
GNA11/117661417 [GNAQ] activates PLCB2 group (PLCB2, PLCB3, PLCB1, PLCB4, 132709243 [PLCB]).
PLCB2 group is linked to ITPR1/ITPR2/ITPR3 via D-myo-Inositol 1,4,5-trisphosphate.
PLCB2 group is linked to PRKCA/PRKCB/PRKCD via Diacylglycerol.
ITPR1/ITPR2/ITPR3 is linked to CALM1 group (CALM1, CALM2, CALML6, CALML4, CALM3, 117670285 [CALM], 117672463 [CALM]) via Calcium cation.
CALM1 group activates CAMK2A group (CAMK2A, CAMK2G, CAMK2B, CAMK2D).
PRKCA/PRKCB/PRKCD acts indirectly on MAP3K1 group (MAP3K1, MAP3K2, MAP3K3, MAP3K4, 117654825 [MAP3K3]), MAPK7, PLA2G4A group (PLA2G4A, PLA2G4C, 117665639 [PLA2G4], 117665640 [PLA2G4], 117665641 [PLA2G4], 117665642 [PLA2G4], 117665643 [PLA2G4], 117665646 [PLA2G4], 117666101 [PLA2G4], 117666173 [PLA2G4], 117666175 [PLA2G4]), PLD2/PLD1, SRC, PTK2B and MMP14.
PRKCA/PRKCB/PRKCD activates RAF1 by phosphorylation.
MAP3K1 group activates MAP2K3/MAP2K6 by phosphorylation.
MAP2K3/MAP2K6 activates MAPK13 group (MAPK13, MAPK14, MAPK12, MAPK11) by phosphorylation.
MMP14 binds MMP2.
MMP2 activates HBEGF.
HBEGF activates EGFR.
EGFR activates GRB2/132710988 [GRB2].
GRB2/132710988 [GRB2] activates SOS1/SOS2.
SOS1/SOS2 activates HRAS group (HRAS, KRAS, NRAS, 117669116 [KRAS]).
HRAS group activates RAF1.
RAF1 activates MAP2K1/MAP2K2 by phosphorylation.
MAP2K1/MAP2K2 activates MAPK3/MAPK1 by phosphorylation.
MAPK3/MAPK1 activates ELK1 and EGR1/117679471 [EGR1] by phosphorylation.
SRC acts indirectly on CDC42.
SRC activates EGFR by phosphorylation.
SRC indirectly activates HRAS group.
CDC42 acts indirectly on MAP3K1.
MAP3K1 activates MAP2K4/MAP2K7 by phosphorylation.
MAP2K4/MAP2K7 activates MAPK9 group (MAPK9, MAPK8, MAPK10, 132710426 [JNK]) by phosphorylation.
MAPK9 group activates JUN by phosphorylation.

Genes:
PLD2 (117673452): phospholipase D2 [K01115; EC 3.1.4.4]
PLD1 (117678188): phospholipase D1 [K01115; EC 3.1.4.4]
MMP2 (117670956): 72 kDa type IV collagenase [K01398; EC 3.4.24.24]
CALM1 (117665909): calmodulin-1 isoform X1 [K02183]
117670285: calmodulin-1 [K02183]
CALM2 (117671613): calmodulin-2 [K02183]
117672463: calmodulin-1-like [K02183]
CALML6 (117675835): calmodulin-like protein 6 [K02183]
CALML4 (117676189): calmodulin-like protein 4 [K02183]
CALM3 (117677786): calmodulin-3 [K02183]
PRKCA (117662922): protein kinase C alpha type [K02677; EC 2.7.11.13]
HRAS (117665176): GTPase HRas [K02833]
SOS1 (117671559): son of sevenless [K03099]
SOS2 (117675045): son of sevenless [K03099]
117676166: gonadotropin-releasing hormone II receptor-like [K04280]
PRKACA (117659081): cAMP-dependent protein kinase catalytic subunit alpha [K04345; EC 2.7.11.11]
PRKACB (117677128): cAMP-dependent protein kinase catalytic subunit beta isoform X1 [K04345; EC 2.7.11.11]
EGFR (117664986): epidermal growth factor receptor isoform X1 [K04361; EC 2.7.10.1]
GRB2 (117660512): growth factor receptor-bound protein 2 [K04364]
132710988: growth factor receptor-bound protein 2 [K04364]
RAF1 (117677681): RAF proto-oncogene serine/threonine-protein kinase isoform X1 [K04366; EC 2.7.11.1]
MAP2K1 (117676177): dual specificity mitogen-activated protein kinase kinase 1 [K04368; EC 2.7.12.2]
MAP2K2 (117656242): dual specificity mitogen-activated protein kinase kinase 2 [K04369; EC 2.7.12.2]
MAPK3 (117666745): mitogen-activated protein kinase 3 [K04371; EC 2.7.11.24]
MAPK1 (117676368): mitogen-activated protein kinase 1 [K04371; EC 2.7.11.24]
ATF4 (117655911): cyclic AMP-dependent transcription factor ATF-4 [K04374]
ELK1 (117675390): ETS domain-containing protein Elk-1 isoform X1 [K04375]
CDC42 (117659748): cell division control protein 42 homolog isoform X1 [K04393]
MAP3K1 (117679202): mitogen-activated protein kinase kinase kinase 1 [K04416; EC 2.7.11.25]
MAP3K2 (117668232): mitogen-activated protein kinase kinase kinase 2 [K04420; EC 2.7.11.25]
117654825: mitogen-activated protein kinase kinase kinase 3-like [K04421; EC 2.7.11.25]
MAP3K3 (117665021): mitogen-activated protein kinase kinase kinase 3 isoform X1 [K04421; EC 2.7.11.25]
MAP3K4 (117672073): mitogen-activated protein kinase kinase kinase 4 isoform X1 [K04428; EC 2.7.11.25]
MAP2K4 (117660435): dual specificity mitogen-activated protein kinase kinase 4 isoform X1 [K04430; EC 2.7.12.2]
MAP2K7 (117658997): dual specificity mitogen-activated protein kinase kinase 7 isoform X1 [K04431; EC 2.7.12.2]
MAP2K3 (117676778): dual specificity mitogen-activated protein kinase kinase 3 isoform X1 [K04432; EC 2.7.12.2]
MAP2K6 (117662946): dual specificity mitogen-activated protein kinase kinase 6 isoform X1 [K04433; EC 2.7.12.2]
MAPK9 (117655531): mitogen-activated protein kinase 9 isoform X1 [K04440; EC 2.7.11.24]
MAPK8 (117664553): mitogen-activated protein kinase 8 isoform X1 [K04440; EC 2.7.11.24]
MAPK10 (117678928): mitogen-activated protein kinase 10 isoform X1 [K04440; EC 2.7.11.24]
132710426: mitogen-activated protein kinase 8 isoform X1 [K04440; EC 2.7.11.24]
MAPK13 (117664010): mitogen-activated protein kinase 13 [K04441; EC 2.7.11.24]
MAPK14 (117664013): mitogen-activated protein kinase 14 isoform X1 [K04441; EC 2.7.11.24]
MAPK12 (117667650): mitogen-activated protein kinase 12 isoform X1 [K04441; EC 2.7.11.24]
MAPK11 (117667674): mitogen-activated protein kinase 11 [K04441; EC 2.7.11.24]
JUN (117664293): transcription factor Jun [K04448]
MAPK7 (117666845): mitogen-activated protein kinase 7 [K04464; EC 2.7.11.24]
CAMK2A (117655220): calcium/calmodulin-dependent protein kinase type II subunit alpha isoform X3 [K04515; EC 2.7.11.17]
CAMK2G (117676103): calcium/calmodulin-dependent protein kinase type II subunit gamma isoform X1 [K04515; EC 2.7.11.17]
CAMK2B (117677048): calcium/calmodulin-dependent protein kinase type II subunit beta isoform X1 [K04515; EC 2.7.11.17]
CAMK2D (117679961): calcium/calmodulin-dependent protein kinase type II subunit delta isoform X1 [K04515; EC 2.7.11.17]
117661417: guanine nucleotide-binding protein G(q) subunit alpha [K04634]
GNA11 (117668645): guanine nucleotide-binding protein subunit alpha-11 [K04635]
CACNA1C (117655788): voltage-dependent calcium channel L type alpha-1C [K04850]
CACNA1D (117677102): voltage-dependent calcium channel L type alpha-1D [K04851]
CACNA1F (117675658): voltage-dependent calcium channel L type alpha-1F [K04853]
CACNA1S (117664028): voltage-dependent calcium channel L type alpha-1S [K04857]
ITPR1 (117673926): inositol 1,4,5-trisphosphate receptor type 1 isoform X1 [K04958]
ITPR2 (117668319): inositol 1,4,5-trisphosphate receptor type 2 isoform X1 [K04959]
ITPR3 (117663981): inositol 1,4,5-trisphosphate receptor type 3 [K04960]
FSHB (117665393): follitropin subunit beta [K05250]
117656956: gonadotropin-releasing hormone [K05252]
GNRH1 (117676989): gonadotropin-releasing hormone [K05252]
SRC (117663550): proto-oncogene tyrosine-protein kinase Src isoform X1 [K05704; EC 2.7.10.2]
PLCB2 (117665693): 1-phosphatidylinositol 4,5-bisphosphate phosphodiesterase beta-2 [K05858; EC 3.1.4.11]
PLCB3 (117672323): 1-phosphatidylinositol 4,5-bisphosphate phosphodiesterase beta-3 isoform X1 [K05858; EC 3.1.4.11]
PLCB1 (117674364): 1-phosphatidylinositol 4,5-bisphosphate phosphodiesterase beta-1 isoform X1 [K05858; EC 3.1.4.11]
PLCB4 (117674371): 1-phosphatidylinositol 4,5-bisphosphate phosphodiesterase beta-4 isoform X1 [K05858; EC 3.1.4.11]
132709243: 1-phosphatidylinositol 4,5-bisphosphate phosphodiesterase beta-3-like [K05858; EC 3.1.4.11]
PTK2B (117667683): protein-tyrosine kinase 2-beta isoform X1 [K05871; EC 2.7.10.2]
PRKCD (117678118): protein kinase C delta type [K06068; EC 2.7.11.13]
MMP14 (117658208): matrix metalloproteinase-14 [K07763; EC 3.4.24.80]
117669116: GTPase HRas isoform X1 [K07827]
KRAS (117679853): GTPase KRas isoform X1 [K07827]
NRAS (117663788): GTPase NRas isoform X1 [K07828]
ADCY1 (117664957): adenylate cyclase type 1 isoform X1 [K08041; EC 4.6.1.1]
ADCY2 (117662380): adenylate cyclase type 2 isoform X1 [K08042; EC 4.6.1.1]
ADCY3 (117667701): adenylate cyclase type 3 isoform X1 [K08043; EC 4.6.1.1]
ADCY4 (117662171): adenylate cyclase type 4 isoform X1 [K08044; EC 4.6.1.1]
ADCY5 (117668834): adenylate cyclase type 5 [K08045; EC 4.6.1.1]
ADCY6 (117662735): adenylate cyclase type 6 [K08046; EC 4.6.1.1]
ADCY7 (117670935): adenylate cyclase type 7 isoform X1 [K08047; EC 4.6.1.1]
ADCY8 (117668453): adenylate cyclase type 8 isoform X1 [K08048; EC 4.6.1.1]
ADCY9 (117679454): adenylate cyclase type 9 [K08049; EC 4.6.1.1]
117664458: lutropin subunit beta [K08521]
CGA (117660741): glycoprotein hormones alpha chain [K08522]
HBEGF (117662317): heparin-binding EGF-like growth factor [K08523]
117679471: early growth response protein 1 [K09203]
EGR1 (132710897): early growth response protein 1-like [K09203]
PLA2G4A (117661092): cytosolic phospholipase A2 isoform X1 [K16342; EC 3.1.1.4]
117665639: cytosolic phospholipase A2 zeta [K16342; EC 3.1.1.4]
117665640: cytosolic phospholipase A2 zeta-like isoform X1 [K16342; EC 3.1.1.4]
117665641: cytosolic phospholipase A2 epsilon-like [K16342; EC 3.1.1.4]
117665642: cytosolic phospholipase A2 epsilon-like [K16342; EC 3.1.1.4]
117665643: cytosolic phospholipase A2 epsilon-like [K16342; EC 3.1.1.4]
117665646: cytosolic phospholipase A2 epsilon-like [K16342; EC 3.1.1.4]
117666101: cytosolic phospholipase A2 epsilon-like [K16342; EC 3.1.1.4]
117666173: cytosolic phospholipase A2 epsilon-like [K16342; EC 3.1.1.4]
117666175: cytosolic phospholipase A2 beta-like [K16342; EC 3.1.1.4]
PLA2G4C (117669031): cytosolic phospholipase A2 gamma isoform X1 [K16342; EC 3.1.1.4]
PRKCB (117667323): protein kinase C beta type isoform X1 [K19662; EC 2.7.11.13]

The pathway described above: GnRH signaling pathway - Pantherophis guttatus (corn snake)
KEGG pathway pgut04912
Class: Organismal Systems > Endocrine system
